EMBL GEMs Ferrimicrobium acidiphilum DSM 19497: Central Metabolism
Organism: Ferrimicrobium acidiphilum DSM 19497
4 reactions and 6 genes.
The model file names no subsystems; reactions are grouped by the subsystem or pathway that their identifiers have in BiGG, VMH, KEGG or MetaCyc, so a group may be only a fragment of its pathway.

1. Isobutyryl-CoA mutase (IBTMr), EC 5.4.99.13
   Butanoyl-CoA ⇌ Isobutyryl-CoA  (cytosol)
   Genes: FEAC_RS00470 [WP_035388104_1] and FEAC_RS08905 [WP_035389806_1]

2. Inositol 2-dehydrogenase (INS2D), EC 1.1.1.18
   Myo-Inositol + NAD+ → H+ + NADH + 2-Inosose  (cytosol)
   Genes: FEAC_RS07440 [WP_035389608_1]

3. Pyruvate,phosphate dikinase. (PPDK), EC 2.7.9.1
   ATP + Phosphate + Pyruvate → AMP + H+ + Phosphoenolpyruvate + Diphosphate  (cytosol)
   Genes: ppdK [WP_081901157_1]

4. Ribulose-bisphosphate carboxylase (RBPC), EC 4.1.1.39
   CO2 + H2O + D-Ribulose 1,5-bisphosphate → 2 3-Phospho-D-glycerate + 2 H+  (cytosol)
   Genes: FEAC_RS03745 [WP_035388740_1] and FEAC_RS03750 [WP_035388742_1]

Genes: FEAC_RS00470, FEAC_RS08905, FEAC_RS07440, ppdK, FEAC_RS03745, FEAC_RS03750